EMBL GEMs Pelagibacterium halotolerans B2: Butanoate metabolism
Organism: Pelagibacterium halotolerans B2
3 reactions and 2 genes.
The model file names no subsystems; reactions are grouped by the subsystem or pathway that their identifiers have in BiGG, VMH, KEGG or MetaCyc, so a group may be only a fragment of its pathway.

- Nicotinamide adenine dinucleotide + R Acetoin -> H+ + Nicotinamide adenine dinucleotide - reduced + Diacetyl in the cytosol. Acetoin dehydrogenase (EC 1.1.1.303), encoded by WP_041528744.1.
- Nicotinamide adenine dinucleotide phosphate + R Acetoin -> H+ + Nicotinamide adenine dinucleotide phosphate - reduced + Diacetyl in the cytosol. Acetoin dehydrogenase, encoded by WP_041528744.1.
- CO2 + H2O <-> H+ + Bicarbonate in the cytosol. HCO3 equilibration reaction (EC 4.2.1.1), encoded by WP_014132342.1 (can also be spontaneous).